N(7)-methylguanine-tRNA biosynthesis in Psychrobacter phenylpyruvicus

Class: tRNA modification. Proteins placed by automatic annotation (unreviewed entries).

Member: tRNA (guanine(46)-N(7))-methyltransferase (EC 2.1.1.33). Genes: trmB_1 (NCTC10526_00562, A0A379LI13)
  guanosine(46) in tRNA + S-adenosyl-L-methionine = N(7)-methylguanosine(46) in tRNA + S-adenosyl-L-homocysteine [RHEA:42708]
